Organism: Blastobotrys ciferrii. Proteins placed by automatic annotation (unreviewed entries).

Sub-pathway: isopentenyl diphosphate from (R)-mevalonate
Step 1 of 3: mevalonate kinase (EC 2.7.1.36). Genes: TRICI_001369 (A0A642VB19)
  (R)-mevalonate + ATP = (R)-5-phosphomevalonate + ADP + H(+) [RHEA:17065]
Step 2 of 3: phosphomevalonate kinase (EC 2.7.4.2). Genes: TRICI_003483 (A0A642V3U2)
  (R)-5-phosphomevalonate + ATP = (R)-5-diphosphomevalonate + ADP [RHEA:16341]
Step 3 of 3: diphosphomevalonate decarboxylase (EC 4.1.1.33). Genes: TRICI_005760 (A0A642UPK7)
  (R)-5-diphosphomevalonate + ATP = isopentenyl diphosphate + ADP + CO2 + phosphate [RHEA:23732]

Pathway: isopentenyl diphosphate biosynthesis via mevalonate pathway (isoprenoid biosynthesis) in Blastobotrys ciferrii.
